Organism: Vibrio brasiliensis LMG 20546. Proteins placed by automatic annotation (unreviewed entries).

Sub-pathway: D-glycero-alpha-D-manno-heptose 7-phosphate and D-glycero-beta-D-manno-heptose 7-phosphate from sedoheptulose 7-phosphate
Step 1 of 1: D-sedoheptulose-7-phosphate isomerase (EC 5.3.1.28). Genes: gmhA (VIBR0546_20825, E8LNG2), gmhA (VIBR0546_19774, E8M0B9)
  2 D-sedoheptulose 7-phosphate = D-glycero-alpha-D-manno-heptose 7-phosphate + D-glycero-beta-D-manno-heptose 7-phosphate [RHEA:27489]

Pathway: D-glycero-D-manno-heptose 7-phosphate biosynthesis (carbohydrate biosynthesis) in Vibrio brasiliensis LMG 20546.
